Pathway: Nicotinate and nicotinamide metabolism - Desulfomonile tiedjei
KEGG pathway dti00760
Organism: Desulfomonile tiedjei (Prokaryotes > Bacteria > Thermodesulfobacteriota > Desulfomonile)
Derived from the reference map by orthology, which does not show that the pathway is active here.
Class: Metabolism > Metabolism of cofactors and vitamins

Reactions:
* Nicotinate D-ribonucleotide <=> Deamino-NAD+. ATP + Nicotinate D-ribonucleotide <=> Diphosphate + Deamino-NAD+ (R03005, EC 2.7.7.18). Catalysed by nicotinate-nucleotide adenylyltransferase: Desti_4740.
* Deamino-NAD+ => NAD+. ATP + Deamino-NAD+ + L-Glutamine + H2O <=> AMP + Diphosphate + NAD+ + L-Glutamate (R00257, EC 6.3.5.1). Catalysed by NAD+ synthase (glutamine-hydrolysing): Desti_3608.
* Succinate semialdehyde => Succinate. Succinate semialdehyde + NAD+ + H2O <=> Succinate + NADH + H+ (R00713, EC 1.2.1.16). Catalysed by succinate-semialdehyde dehydrogenase / glutarate-semialdehyde dehydrogenase: Desti_2118.
* Succinate semialdehyde => Succinate. Succinate semialdehyde + NADP+ + H2O <=> Succinate + NADPH + H+ (R00714, EC 1.2.1.16, 1.2.1.79). Catalysed by succinate-semialdehyde dehydrogenase / glutarate-semialdehyde dehydrogenase: Desti_2118.
* Nicotinate => 6-Hydroxynicotinate. Nicotinate + NADP+ + H2O <=> 6-Hydroxynicotinate + NADPH + H+ (R01720, EC 1.17.1.5). Catalysed by nicotinate dehydrogenase large molybdopterin subunit: Desti_0416; nicotinate dehydrogenase medium molybdopterin subunit: Desti_0691.
* 6-Hydroxynicotinate => 6-Oxo-1,4,5,6-tetrahydronicotinate. 6-Hydroxynicotinate + Reduced ferredoxin <=> 6-Oxo-1,4,5,6-tetrahydronicotinate + Oxidized ferredoxin (R03164, EC 1.3.7.1). Catalysed by 6-hydroxynicotinate reductase: Desti_0418.
* 6-Oxo-1,4,5,6-tetrahydronicotinate => 2-Formylglutarate. 6-Oxo-1,4,5,6-tetrahydronicotinate + 2 H2O <=> 2-Formylglutarate + Ammonia (R07984, EC 3.5.2.18). Catalysed by enamidase: Desti_0417.
* Nicotinate D-ribonucleotide <=> Nicotinate. Nicotinate D-ribonucleotide + Diphosphate + ADP + Orthophosphate <=> Nicotinate + 5-Phospho-alpha-D-ribose 1-diphosphate + ATP + H2O + H+ (R01724, EC 6.3.4.21). Catalysed by nicotinate phosphoribosyltransferase: Desti_4089.
* Nicotinate D-ribonucleotide => Nicotinate D-ribonucleoside. Nicotinate D-ribonucleotide + H2O <=> Nicotinate D-ribonucleoside + Orthophosphate (R03346, EC 3.1.3.5). Catalysed by 5'/3'-nucleotidase: Desti_3627; 5'-nucleotidase / UDP-sugar diphosphatase: Desti_3770.
* Nicotinate D-ribonucleoside <=> Nicotinate. Nicotinate D-ribonucleoside + Orthophosphate <=> Nicotinate + alpha-D-Ribose 1-phosphate + H+ (R02295, EC 2.4.2.1). Catalysed by purine-nucleoside phosphorylase: Desti_3208.
* Deamino-NAD+ => Nicotinate D-ribonucleotide. Deamino-NAD+ + H2O <=> AMP + Nicotinate D-ribonucleotide (R03004, EC 3.6.1.9). Catalysed by nucleoside triphosphate diphosphatase: Desti_3787.
* Nicotinamide => Nicotinate. Nicotinamide + H2O <=> Nicotinate + Ammonia (R01268, EC 3.5.1.19). Catalysed by nicotinamidase/pyrazinamidase: Desti_3254.
* NAD+ => Nicotinamide D-ribonucleotide. NAD+ + H2O <=> AMP + Nicotinamide D-ribonucleotide (R00103, EC 3.6.1.9). Catalysed by nucleoside triphosphate diphosphatase: Desti_3787.
* Nicotinamide D-ribonucleotide <=> NAD+. ATP + Nicotinamide D-ribonucleotide <=> Diphosphate + NAD+ (R00137, EC 2.7.7.18). Catalysed by nicotinate-nucleotide adenylyltransferase: Desti_4740.
* NAD+ => NADP+. ATP + NAD+ <=> ADP + NADP+ (R00104, EC 2.7.1.23). Catalysed by NAD+ kinase: Desti_4422.
* NAD+ => Nicotinamide. NAD+ + Histone N6-acetyl-L-lysine + H2O <=> Nicotinamide + Histone-L-lysine + O-Acetyl-ADP-ribose + H+ (R10633, EC 2.3.1.286). Catalysed by NAD-dependent protein deacetylase/lipoamidase: Desti_0399, Desti_1666.
* NAD+ => Nicotinamide. NAD+ + Protein N6-acetyl-L-lysine + H2O <=> Nicotinamide + Protein lysine + O-Acetyl-ADP-ribose + H+ (R10634, EC 2.3.1.286). Catalysed by NAD-dependent protein deacetylase/lipoamidase: Desti_0399, Desti_1666.
* Nicotinamide D-ribonucleotide => Nicotinamide-beta-riboside. Nicotinamide D-ribonucleotide + H2O <=> Nicotinamide-beta-riboside + Orthophosphate (R02323, EC 3.1.3.5). Catalysed by 5'/3'-nucleotidase: Desti_3627; 5'-nucleotidase / UDP-sugar diphosphatase: Desti_3770.
* Nicotinamide-beta-riboside <=> Nicotinamide. Nicotinamide-beta-riboside + Orthophosphate <=> Nicotinamide + alpha-D-Ribose 1-phosphate (R02294, EC 2.4.2.1). Catalysed by purine-nucleoside phosphorylase: Desti_3208.
